XMP biosynthesis via de novo pathway in Phytoactinopolyspora mesophila

Class: Purine metabolism. Proteins placed by automatic annotation (unreviewed entries).

Sub-pathway: XMP from IMP
Step 1 of 1: IMP dehydrogenase (EC 1.1.1.205). Genes: guaB (F7O44_10455, A0A7K3M2H6)
  IMP + NAD(+) + H2O = XMP + NADH + H(+) [RHEA:11708]
